# Porphyrin metabolism - Saccharolobus caldissimus
KEGG pathway scas00860
Organism: Saccharolobus caldissimus (Prokaryotes > Archaea > Thermoproteota > Saccharolobus)
Derived from the reference map by orthology, which does not show that the pathway is active here.
Only part of this genome's gene assignments is listed here.
Class: Metabolism > Metabolism of cofactors and vitamins

[Cobalamin biosynthesis, anaerobic, uroporphyrinogen III => sirohydrochlorin => cobyrinate a,c-diamide (module M00924, partly present)]
1. Uroporphyrinogen III => Precorrin 2. 2 S-Adenosyl-L-methionine + Uroporphyrinogen III <=> 2 S-Adenosyl-L-homocysteine + Precorrin 2 (R03194, EC 2.1.1.107). Catalysed by uroporphyrin-III C-methyltransferase: SACC_16230, SACC_18610.
2. Precorrin 2 => Sirohydrochlorin. Precorrin 2 + NAD+ <=> Sirohydrochlorin + NADH + H+ (R03947, EC 1.3.1.76). Catalysed by precorrin-2 dehydrogenase: SACC_00940.
3. Sirohydrochlorin => Cobalt-sirohydrochlorin. Sirohydrochlorin + Cobalt ion <=> Cobalt-sirohydrochlorin + 2 H+ (R05807, EC 4.99.1.3). Catalysed by sirohydrochlorin cobaltochelatase: SACC_06180.
4. Cobalt-sirohydrochlorin => Cobalt-factor III. Cobalt-sirohydrochlorin + S-Adenosyl-L-methionine <=> Cobalt-factor III + S-Adenosyl-L-homocysteine (R05808, EC 2.1.1.151). Catalysed by precorrin-2/cobalt-factor-2 C20-methyltransferase: SACC_23640.
5. Cobalt-factor III => Cobalt-precorrin 4. S-Adenosyl-L-methionine + Cobalt-factor III + Reduced acceptor <=> S-Adenosyl-L-homocysteine + Cobalt-precorrin 4 + Acceptor (R11580, EC 2.1.1.272). Catalysed by precorrin-3B C17-methyltransferase / cobalt-factor III methyltransferase: SACC_23670.
6. Cobalt-precorrin 4 => Cobalt-precorrin 5A. Cobalt-precorrin 4 + S-Adenosyl-L-methionine <=> Cobalt-precorrin 5A + S-Adenosyl-L-homocysteine (R05810, EC 2.1.1.271). Catalysed by precorrin-4/cobalt-precorrin-4 C11-methyltransferase: SACC_23630.
7. Cobalt-precorrin 5A => Cobalt-precorrin 5B. Cobalt-precorrin 5A + H2O <=> Cobalt-precorrin 5B + Acetaldehyde (R07772, EC 3.7.1.12). Catalysed by cobalt-precorrin 5A hydrolase: SACC_00590, SACC_23620.
8. Cobalt-precorrin 5B => Cobalt-precorrin 6. Cobalt-precorrin 5B + S-Adenosyl-L-methionine <=> Cobalt-precorrin 6 + S-Adenosyl-L-homocysteine (R07773, EC 2.1.1.195). Catalysed by cobalt-precorrin-5B (C1)-methyltransferase: SACC_23660.
9. Cobalt-precorrin 6 => Cobalt-dihydro-precorrin 6. Reaction R05812.
10. Cobalt-dihydro-precorrin 6 => Cobalt-precorrin 7. Cobalt-dihydro-precorrin 6 + S-Adenosyl-L-methionine <=> Cobalt-precorrin 7 + S-Adenosyl-L-homocysteine + CO2 (R07774, EC 2.1.1.196). Catalysed by cobalt-precorrin-6B (C15)-methyltransferase: SACC_23650.
11. Cobalt-precorrin 7 => Cobalt-precorrin 8. Cobalt-precorrin 7 + S-Adenosyl-L-methionine <=> Cobalt-precorrin 8 + S-Adenosyl-L-homocysteine (R07775, EC 2.1.1.289). Catalysed by cobalt-precorrin-7 (C5)-methyltransferase: SACC_23610.
12. Cobalt-precorrin 8 <=> Cobyrinate (R05814, EC 5.4.99.60). Catalysed by precorrin-8X/cobalt-precorrin-8 methylmutase: SACC_23680.
13. Cobyrinate => Cob(II)yrinate a,c diamide. Cobyrinate + 2 L-Glutamine + 2 ATP + 2 H2O <=> Cob(II)yrinate a,c diamide + 2 L-Glutamate + 2 ADP + 2 Orthophosphate (R05815, EC 6.3.5.11). Catalysed by cobyrinic acid a,c-diamide synthase: SACC_06230.

[Siroheme biosynthesis, glutamyl-tRNA => siroheme (module M00846, partly present)]
1. L-Glutamyl-tRNA(Glu) => (S)-4-Amino-5-oxopentanoate. L-Glutamyl-tRNA(Glu) + NADPH + H+ <=> (S)-4-Amino-5-oxopentanoate + tRNA(Glu) + NADP+ (R04109, EC 1.2.1.70). Catalysed by glutamyl-tRNA reductase: SACC_00950.
2. (S)-4-Amino-5-oxopentanoate => 5-Aminolevulinate. 5-Aminolevulinate <=> (S)-4-Amino-5-oxopentanoate (R02272, EC 5.4.3.8). Catalysed by glutamate-1-semialdehyde 2,1-aminomutase: SACC_00970, SACC_24230, hemL (SACC_24240), SACC_24400.
3. 5-Aminolevulinate => Porphobilinogen. 2 5-Aminolevulinate <=> Porphobilinogen + 2 H2O (R00036, EC 4.2.1.24). Catalysed by porphobilinogen synthase: SACC_00960.
4. Porphobilinogen => Hydroxymethylbilane. 4 Porphobilinogen + H2O <=> Hydroxymethylbilane + 4 Ammonia (R00084, EC 2.5.1.61). Catalysed by hydroxymethylbilane synthase: SACC_00980.
5. Hydroxymethylbilane => Uroporphyrinogen III. Hydroxymethylbilane <=> Uroporphyrinogen III + H2O (R03165, EC 4.2.1.75). Catalysed by uroporphyrinogen-III synthase: SACC_00990.
6. Uroporphyrinogen III => Precorrin 2. Reaction R03194 (SACC_16230, SACC_18610), as in step 1 of module M00924.
7. Precorrin 2 => Sirohydrochlorin. Reaction R03947 (SACC_00940), as in step 2 of module M00924.
8. Sirohydrochlorin => Siroheme. Reaction R02864.

[Cobalamin biosynthesis, cobyrinate a,c-diamide => cobalamin (module M00122, partly present)]
1. Cob(II)yrinate a,c diamide => Adenosyl cobyrinate a,c diamide. 2 ATP + 2 Cob(II)yrinate a,c diamide + [Reduced NADPH---hemoprotein reductase] <=> 2 Triphosphate + 2 Adenosyl cobyrinate a,c diamide + [Oxidized NADPH---hemoprotein reductase] (R12184, EC 2.5.1.17). Catalysed by cob(I)alamin adenosyltransferase: SACC_02870, SACC_03880.
2. Adenosyl cobyrinate a,c diamide => Adenosyl cobyrinate hexaamide. Adenosyl cobyrinate a,c diamide + 4 L-Glutamine + 4 ATP + 4 H2O <=> Adenosyl cobyrinate hexaamide + 4 L-Glutamate + 4 Orthophosphate + 4 ADP (R05225, EC 6.3.5.10). Catalysed by adenosylcobyric acid synthase: SACC_31670.
3. Adenosyl cobyrinate hexaamide => Adenosyl cobinamide. ATP + Adenosyl cobyrinate hexaamide + (R)-1-Aminopropan-2-ol <=> ADP + Orthophosphate + Adenosyl cobinamide (R07302, EC 6.3.1.10). Catalysed by adenosylcobinamide-phosphate synthase: SACC_31690.
4. Adenosyl cobinamide => Adenosyl cobinamide phosphate. Reaction R05221 or R06558.
Alternative to steps 3-4: Adenosyl cobyrinate hexaamide => Adenosyl cobinamide phosphate. Adenosyl cobyrinate hexaamide + D-1-Aminopropan-2-ol O-phosphate + ATP <=> Adenosyl cobinamide phosphate + ADP + Orthophosphate (R06529, EC 6.3.1.10). Catalysed by adenosylcobinamide-phosphate synthase: SACC_31690.
5. Adenosyl cobinamide phosphate => Adenosine-GDP-cobinamide. Adenosyl cobinamide phosphate + GTP <=> Adenosine-GDP-cobinamide + Diphosphate (R05222, EC 2.7.7.62). Catalysed by adenosylcobinamide-phosphate guanylyltransferase: SACC_32290.
6. New starting compound: Dimethylbenzimidazole => N1-(5-Phospho-alpha-D-ribosyl)-5,6-dimethylbenzimidazole. Reaction R04148.
7. N1-(5-Phospho-alpha-D-ribosyl)-5,6-dimethylbenzimidazole => alpha-Ribazole. Reaction R04594.
8. Adenosine-GDP-cobinamide + alpha-Ribazole => Cobamide coenzyme. Cobamide coenzyme + GMP <=> Adenosine-GDP-cobinamide + alpha-Ribazole (R05223, EC 2.7.8.26). Catalysed by adenosylcobinamide-GDP ribazoletransferase: SACC_31680.

[Cobalamin biosynthesis, aerobic, uroporphyrinogen III => precorrin 2 => cobyrinate a,c-diamide (module M00925, partly present)]
1. Uroporphyrinogen III => Precorrin 2. Reaction R03194 (SACC_16230, SACC_18610), as in step 1 of module M00924.
2. Precorrin 2 => Precorrin 3A. S-Adenosyl-L-methionine + Precorrin 2 <=> S-Adenosyl-L-homocysteine + Precorrin 3A + H+ (R03948, EC 2.1.1.130). Catalysed by precorrin-2/cobalt-factor-2 C20-methyltransferase: SACC_23640.
3. Precorrin 3A => Precorrin 3B. Reaction R05217.
4. Precorrin 3B => Precorrin 4. S-Adenosyl-L-methionine + Precorrin 3B <=> S-Adenosyl-L-homocysteine + Precorrin 4 (R05180, EC 2.1.1.131). Catalysed by precorrin-3B C17-methyltransferase / cobalt-factor III methyltransferase: SACC_23670.
5. Precorrin 4 => Precorrin 5. S-Adenosyl-L-methionine + Precorrin 4 <=> S-Adenosyl-L-homocysteine + Precorrin 5 (R05181, EC 2.1.1.133). Catalysed by precorrin-4/cobalt-precorrin-4 C11-methyltransferase: SACC_23630.
6. Precorrin 5 => Precorrin 6X. Reaction R05219.
7. Precorrin 6X => Precorrin 6Y. Reaction R05150.
8. Precorrin 6Y => Precorrin 8X. Reaction R05149.
9. Precorrin 8X <=> Hydrogenobyrinate (R05177, EC 5.4.99.61). Catalysed by precorrin-8X/cobalt-precorrin-8 methylmutase: SACC_23680.
10. Hydrogenobyrinate => Hydrogenobyrinate a,c diamide. Hydrogenobyrinate + 2 L-Glutamine + 2 ATP + 2 H2O <=> Hydrogenobyrinate a,c diamide + 2 Orthophosphate + 2 L-Glutamate + 2 ADP (R05224, EC 6.3.5.9). Catalysed by cobyrinic acid a,c-diamide synthase: SACC_06230.
11. Hydrogenobyrinate a,c diamide => Cob(II)yrinate a,c diamide. Reaction R05227.

[Heme biosynthesis, archaea, siroheme => heme (module M00847, partly present)]
1. Siroheme => 12,18-Didecarboxysiroheme. Reaction R12000.
2. 12,18-Didecarboxysiroheme <=> Fe-coproporphyrin III (R12001). Catalysed by Fe-coproporphyrin III synthase: SACC_25020.
3. Fe-coproporphyrin III => Heme. Fe-coproporphyrin III + 2 S-Adenosyl-L-methionine <=> Heme + 2 CO2 + 2 5'-Deoxyadenosine + 2 L-Methionine (R12002, EC 1.3.98.6). Catalysed by AdoMet-dependent heme synthase: SACC_25010.

[Further reactions]
L-Glutamate => L-Glutamyl-tRNA(Glu). tRNA(Glu) + L-Glutamate + ATP <=> L-Glutamyl-tRNA(Glu) + Diphosphate + AMP (R05578, EC 6.1.1.17). Catalysed by glutamyl-tRNA synthetase: SACC_00220.
Cob(I)yrinate a,c diamide => Adenosyl cobyrinate a,c diamide. Cob(I)yrinate a,c diamide + ATP <=> Adenosyl cobyrinate a,c diamide + Triphosphate (R05220, EC 2.5.1.17). Catalysed by cob(I)alamin adenosyltransferase: SACC_02870, SACC_03880.
Heme => Heme O. Heme + H2O + trans,trans-Farnesyl diphosphate <=> Heme O + Diphosphate (R07411, EC 2.5.1.141). Catalysed by heme o synthase: SACC_03250.
Cob(I)alamin => Cobamide coenzyme. ATP + Cob(I)alamin <=> Triphosphate + Cobamide coenzyme (R01492, EC 2.5.1.17). Catalysed by cob(I)alamin adenosyltransferase: SACC_02870, SACC_03880.
Cobinamide => Adenosyl cobinamide. ATP + Cobinamide <=> Triphosphate + Adenosyl cobinamide (R07268, EC 2.5.1.17). Catalysed by cob(I)alamin adenosyltransferase: SACC_02870, SACC_03880.
